# Alanine, aspartate and glutamate metabolism - Marinobacter similis
KEGG pathway msx00250
Organism: Marinobacter similis (Prokaryotes > Bacteria > other Gammaproteobacteria > Marinobacter)
Genes are placed on KEGG's reference pathway by orthology. The organism may not use every step.
Class: Metabolism > Amino acid metabolism

Reactions:
- Succinate semialdehyde => Succinate. Succinate semialdehyde + NAD+ + H2O <=> Succinate + NADH + H+ (R00713, EC 1.2.1.16). Catalysed by succinate-semialdehyde dehydrogenase / glutarate-semialdehyde dehydrogenase: gabD (AU14_07910).
- Succinate semialdehyde => Succinate. Succinate semialdehyde + NADP+ + H2O <=> Succinate + NADPH + H+ (R00714, EC 1.2.1.16, 1.2.1.79). Catalysed by succinate-semialdehyde dehydrogenase / glutarate-semialdehyde dehydrogenase: gabD.
- L-Glutamate <=> Ammonia + 2-Oxoglutarate. L-Glutamate + NADP+ + H2O <=> 2-Oxoglutarate + Ammonia + NADPH + H+ (R00248, EC 1.4.1.13, 1.4.1.4). Catalysed by glutamate dehydrogenase (NADP+): AU14_05795; glutamate synthase (NADPH) small chain: AU14_13965.
- L-Glutamine + 2-Oxoglutarate => L-Glutamate. 2 L-Glutamate + NADP+ <=> L-Glutamine + 2-Oxoglutarate + NADPH + H+ (R00114, EC 1.4.1.13). Catalysed by glutamate synthase (NADPH) small chain: AU14_13965.
- (S)-1-Pyrroline-5-carboxylate <=> L-Glutamate. (S)-1-Pyrroline-5-carboxylate + NAD+ + 2 H2O <=> L-Glutamate + NADH + H+ (R00707, EC 1.2.1.88). Catalysed by RHH-type transcriptional regulator, proline utilization regulon repressor / proline dehydrogenase / delta 1-pyrroline-5-carboxylate dehydrogenase: AU14_05860.
- (S)-1-Pyrroline-5-carboxylate <=> L-Glutamate. (S)-1-Pyrroline-5-carboxylate + NADP+ + 2 H2O <=> L-Glutamate + NADPH + H+ (R00708, EC 1.2.1.88). Catalysed by RHH-type transcriptional regulator, proline utilization regulon repressor / proline dehydrogenase / delta 1-pyrroline-5-carboxylate dehydrogenase: AU14_05860.
- L-Alanine <=> Pyruvate. L-Alanine + 2-Oxoglutarate <=> Pyruvate + L-Glutamate (R00258, EC 2.6.1.2). Catalysed by alanine-synthesizing transaminase: AU14_00445.
- Pyruvate => L-Alanine. L-Alanine + NAD+ + H2O <=> Pyruvate + Ammonia + NADH + H+ (R00396, EC 1.4.1.1). Catalysed by alanine dehydrogenase: AU14_08030.
- L-Asparagine => L-Aspartate. L-Asparagine + H2O <=> L-Aspartate + Ammonia (R00485, EC 3.5.1.1). Catalysed by L-asparaginase: AU14_08055.
- L-Aspartate => N6-(1,2-Dicarboxyethyl)-AMP. GTP + IMP + L-Aspartate <=> GDP + Orthophosphate + N6-(1,2-Dicarboxyethyl)-AMP (R01135, EC 6.3.4.4). Catalysed by adenylosuccinate synthase: AU14_12070.
- N6-(1,2-Dicarboxyethyl)-AMP => Fumarate. N6-(1,2-Dicarboxyethyl)-AMP <=> Fumarate + AMP (R01083, EC 4.3.2.2). Catalysed by adenylosuccinate lyase: AU14_00485.
- L-Aspartate => N-Carbamoyl-L-aspartate. Carbamoyl phosphate + L-Aspartate <=> Orthophosphate + N-Carbamoyl-L-aspartate (R01397, EC 2.1.3.2). Catalysed by aspartate carbamoyltransferase catalytic subunit: pyrB (AU14_15790).
